One subsystem of modelBC (27410/27410-2020-group-project-group-7_vibrio-natriegens), a genome-scale metabolic model of Vibrio natriegens NBRC 15636 = ATCC 14048 = DSM 759: 4 reactions and 1 gene.
The model file names no subsystems; reactions are grouped by the subsystem or pathway that their identifiers have in BiGG, VMH, KEGG or MetaCyc, so a group may be only a fragment of its pathway.

1. FmnRD dependent monooxygenase  methanesulfonate
   Methanesulfonate + O2 + Flavin mononucleotide reduced -> Formaldehyde + FMN + H+ + H2O + Sulfite  (cytosol)

2. Sulfite reductase  NADPH2, EC 1.8.1.2
   4 H+ + 3 NADPH + Sulfite -> 3 H2O + Hydrogen sulfide + 3 NADP+  (cytosol)
   Genes: WP_020333573.1

3. FMN dependent monooxygenase  hexanesulfonate
   O2 + Flavin mononucleotide reduced + Hexanesulfonate -> FMN + H+ + H2O + Sulfite + Hexanal  (cytosol)

4. FMN dependent monooxygenase  taurine
   O2 + Taurine + Flavin mononucleotide reduced -> FMN + H+ + H2O + Sulfite + Aminoacetaldehyde  (cytosol)

Subsystem: Phosphate and sulfur